Fatty acid elongation in Laccaria bicolor (strain S238N-H82 / ATCC MYA-4686)
Subsystem of Path2Models BMID000000141305, a genome-scale metabolic model of Laccaria bicolor (strain S238N-H82 / ATCC MYA-4686). It holds 22 reactions and 10 genes.
The model assigns no subsystems; reactions are grouped by the KEGG pathway of their KEGG reaction, so a group may be only a fragment of its pathway. Arrows are two-way because the pipeline did not curate directions.

1. hexadecanoyl-CoA:NADP+ trans-2-oxidoreductase (MNXR14765_i), EC 1.3.1.38, 1.3.1.8
   H(+) + (E)-hexadec-2-enoyl-CoA + NADPH ⇌ NADP(+) + palmitoyl-CoA  (intracellular)
   Genes: LACBIDRAFT_229832 or LACBIDRAFT_305700 or LACBIDRAFT_319093

2. trans-Tetradec-2-enoyl-CoA reductase (MNXR15513_i), EC 1.3.1.38, 1.3.1.8
   H(+) + NADPH + trans-tetradec-2-enoyl-CoA ⇌ myristoyl-CoA(4-) + NADP(+)  (intracellular)
   Genes: LACBIDRAFT_229832 or LACBIDRAFT_305700 or LACBIDRAFT_319093

3. trans-Dodec-2-enoyl-CoA reductase (MNXR15466_i), EC 1.3.1.38, 1.3.1.8
   H(+) + NADPH + trans-dodec-2-enoyl-CoA(4-) ⇌ lauroyl-CoA(4-) + NADP(+)  (intracellular)
   Genes: LACBIDRAFT_229832 or LACBIDRAFT_305700 or LACBIDRAFT_319093

4. Lauroyl-CoA:acetyl-CoA C-acyltransferase (MNXR347_i), EC 2.3.1.155, 2.3.1.16, 2.3.1.9
   CoA + 3-oxotetradecanoyl-CoA ⇌ acetyl-CoA(4-) + lauroyl-CoA(4-)  (intracellular)
   Genes: THIK-1 [LACBIDRAFT_185981]

5. butanoyl-CoA:acetyl-CoA C-butanoyltransferase (MNXR343_i), EC 2.3.1.155, 2.3.1.16, 2.3.1.9
   CoA + 3-oxohexanoyl-CoA ⇌ acetyl-CoA(4-) + butanoyl-CoA  (intracellular)
   Genes: THIK-5 [LACBIDRAFT_311721] or THIK-1 [LACBIDRAFT_185981]

6. Hexanoyl-CoA:acetyl-CoA C-acyltransferase (MNXR344_i), EC 2.3.1.155, 2.3.1.16, 2.3.1.9
   CoA + 3-oxooctanoyl-CoA ⇌ acetyl-CoA(4-) + hexanoyl-CoA  (intracellular)
   Genes: THIK-1 [LACBIDRAFT_185981]

7. Octanoyl-CoA:acetyl-CoA C-acyltransferase (MNXR345_i), EC 2.3.1.155, 2.3.1.16, 2.3.1.9
   CoA + 3-oxodecanoyl-CoA ⇌ acetyl-CoA(4-) + octanoyl-CoA(4-)  (intracellular)
   Genes: THIK-1 [LACBIDRAFT_185981]

8. Decanoyl-CoA:acetyl-CoA C-acyltransferase (MNXR346_i), EC 2.3.1.155, 2.3.1.16, 2.3.1.9
   CoA + 3-oxolauroyl-CoA ⇌ acetyl-CoA(4-) + decanoyl-CoA  (intracellular)
   Genes: THIK-1 [LACBIDRAFT_185981]

9. myristoyl-CoA:acetylCoA C-myristoyltransferase (MNXR348_i), EC 2.3.1.155, 2.3.1.16, 2.3.1.9
   CoA + 3-oxopalmitoyl-CoA(4-) ⇌ acetyl-CoA(4-) + myristoyl-CoA(4-)  (intracellular)
   Genes: THIK-1 [LACBIDRAFT_185981]

10. trans-Dec-2-enoyl-CoA reductase (MNXR15771_i), EC 1.3.1.38, 1.3.1.8
   H(+) + trans-dec-2-enoyl-CoA + NADPH ⇌ decanoyl-CoA + NADP(+)  (intracellular)
   Genes: LACBIDRAFT_229832 or LACBIDRAFT_305700 or LACBIDRAFT_319093

11. trans-Oct-2-enoyl-CoA reductase (MNXR11079_i), EC 1.3.1.38, 1.3.1.8
   H(+) + NADPH + trans-oct-2-enoyl-CoA ⇌ octanoyl-CoA(4-) + NADP(+)  (intracellular)
   Genes: LACBIDRAFT_229832 or LACBIDRAFT_305700 or LACBIDRAFT_319093

12. trans-Hex-2-enoyl-CoA reductase (MNXR11078_i), EC 1.3.1.38, 1.3.1.8
   H(+) + NADPH + trans-hex-2-enoyl-CoA ⇌ NADP(+) + hexanoyl-CoA  (intracellular)
   Genes: LACBIDRAFT_229832 or LACBIDRAFT_305700 or LACBIDRAFT_319093

13. (3R)-3-Hydroxyacyl-CoA:NADP+ oxidoreductase (MNXR48463_i), EC 1.1.1.330, 1.1.1.36
   H(+) + NADPH + 3-oxo-fatty acyl-CoA ⇌ NADP(+) + (R)-3-hydroxyacyl-CoA  (intracellular)
   Genes: LACBIDRAFT_192627

14. acyl-CoA:NADP+ 2-oxidoreductase (MNXR47439_i), EC 1.3.1.37, 1.3.1.38, 1.3.1.8, 1.3.1.93
   H(+) + trans-2,3-didehydroacyl-CoA + NADPH ⇌ acyl-CoA + NADP(+)  (intracellular)
   Genes: LACBIDRAFT_251245 or LACBIDRAFT_229832

15. Palmitoyl-CoA hydrolase (MNXR1988_i), EC 3.1.2.2, 3.1.2.22
   H2O + palmitoyl-CoA ⇌ H(+) + palmitate + CoA  (intracellular)
   Genes: LACBIDRAFT_189537 or LCF [LACBIDRAFT_319094]

16. (S)-3-Hydroxyhexadecanoyl-CoA hydro-lyase (MNXR1871_i), EC 4.2.1.17, 4.2.1.74
   H2O + (E)-hexadec-2-enoyl-CoA ⇌ (S)-3-hydroxypalmitoyl-CoA  (intracellular)
   Genes: ECH-3 [LACBIDRAFT_234621]

17. (S)-3-Hydroxytetradecanoyl-CoA hydro-lyase (MNXR1870_i), EC 4.2.1.17, 4.2.1.74
   H2O + trans-tetradec-2-enoyl-CoA ⇌ (S)-3-hydroxytetradecanoyl-CoA  (intracellular)
   Genes: ECH-3 [LACBIDRAFT_234621]

18. (S)-3-Hydroxydodecanoyl-CoA hydro-lyase (MNXR1869_i), EC 4.2.1.17, 4.2.1.74
   H2O + trans-dodec-2-enoyl-CoA(4-) ⇌ (S)-3-hydroxylauroyl-CoA  (intracellular)
   Genes: ECH-3 [LACBIDRAFT_234621]

19. (S)-Hydroxydecanoyl-CoA hydro-lyase (MNXR1868_i), EC 4.2.1.17, 4.2.1.74
   H2O + trans-dec-2-enoyl-CoA ⇌ (S)-3-hydroxydecanoyl-CoA  (intracellular)
   Genes: ECH-3 [LACBIDRAFT_234621]

20. (S)-Hydroxyoctanoyl-CoA hydro-lyase (MNXR1867_i), EC 4.2.1.17, 4.2.1.74
   H2O + trans-oct-2-enoyl-CoA ⇌ (S)-3-hydroxyoctanoyl-CoA  (intracellular)
   Genes: ECH-3 [LACBIDRAFT_234621]

21. (S)-Hydroxyhexanoyl-CoA hydro-lyase (MNXR1866_i), EC 4.2.1.-, 4.2.1.17, 4.2.1.74
   H2O + trans-hex-2-enoyl-CoA ⇌ (S)-3-hydroxyhexanoyl-CoA  (intracellular)
   Genes: ECH-3 [LACBIDRAFT_234621]

22. (3S)-3-Hydroxyacyl-CoA hydro-lyase (MNXR48515_i), EC 4.2.1.134, 4.2.1.17, 4.2.1.74
   H2O + trans-2,3-didehydroacyl-CoA ⇌ (S)-3-hydroxyacyl-CoA  (intracellular)
   Genes: ECH-3 [LACBIDRAFT_234621]

Genes: LACBIDRAFT_229832, LACBIDRAFT_305700, LACBIDRAFT_319093, ECH-3, LACBIDRAFT_192627, LACBIDRAFT_251245, THIK-5, THIK-1, LACBIDRAFT_189537, LCF